Heme biosynthesis in Coprococcus comes FDAARGOS 1339

Genome GCF_016904155.1 (Clostridia); 3 of 14 orthologous groups present.

- GlnS, Glutamyl-tRNA synthetase (COG0008; EC 6.1.1.17): I6K69_RS02900 (WP_055157834.1, 485 aa), I6K69_RS04225 (WP_008374772.1, 554 aa)
  tRNA(Glu) + L-glutamate + ATP = L-glutamyl-tRNA(Glu) + AMP + diphosphate
- HemN, Coproporphyrinogen III oxidase, SAM-dependent (COG0635; EC 1.3.98.3): I6K69_RS04365 (WP_008374704.1, 393 aa), I6K69_RS15375 (WP_173685101.1, 499 aa)
  coproporphyrinogen III + 2 S-adenosyl-L-methionine = protoporphyrinogen IX + 2 5'-deoxyadenosine + 2 L-methionine + 2 CO2
- FldA, Protoporphyrinogen IX dehydrogenase (menaquionone) (COG0716; EC 1.3.5.3): I6K69_RS03880 (WP_008374914.1, 143 aa), I6K69_RS06195 (WP_022220807.1, 258 aa), I6K69_RS06330 (WP_204576068.1, 144 aa), I6K69_RS07030 (WP_008369820.1, 143 aa), I6K69_RS08715 (WP_022221104.1, 176 aa), I6K69_RS09705 (WP_022220512.1, 167 aa), I6K69_RS12160 (WP_008370160.1, 156 aa), I6K69_RS12310 (WP_025577056.1, 156 aa)
  protoporphyrinogen IX + 3 a quinone = protoporphyrin IX + 3 a quinol
Not found in this genome: HemA (COG0373), HemL (COG0001), HemB (COG0113), HemC (COG0181), HemD (COG1587), HemE (COG0407), HemF (COG0408), HemY (COG1232), HemJ (COG1981), HemH (COG0276), CysG2 (COG1648)
